Organism: Fusarium oligoseptatum. Proteins placed by automatic annotation (unreviewed entries).

Member: very-long-chain (3R)-3-hydroxyacyl-CoA dehydratase (EC 4.2.1.134). Genes: CEP52_001711 (A0A428UHF4)
  a very-long-chain (3R)-3-hydroxyacyl-CoA = a very-long-chain (2E)-enoyl-CoA + H2O [RHEA:45812]
Member: very-long-chain 3-oxoacyl-CoA reductase (EC 1.1.1.330). Genes: CEP52_001432 (A0A428UIV9)
  a very-long-chain (3R)-3-hydroxyacyl-CoA + NADP(+) = a very-long-chain 3-oxoacyl-CoA + NADPH + H(+) [RHEA:48680]

Pathway: fatty acid biosynthesis (lipid metabolism) in Fusarium oligoseptatum.
